A KEGG organism pathway
Organism: Flagellimonas marinaquae (Prokaryotes > Bacteria > Bacteroidota > Flagellimonas)
Derived from the reference map by orthology, which does not show that the pathway is active here.

## Reaction sequence 1
(1) Pyruvate => (S)-2-Acetolactate. (S)-2-Acetolactate + CO2 <=> 2 Pyruvate (R00226, EC 2.2.1.6). Catalysed by acetolactate synthase I/II/III large subunit: ilvB (LDL77_18855); acetolactate synthase I/III small subunit: ilvN (LDL77_18845).
(2) (S)-2-Acetolactate <=> 3-Hydroxy-3-methyl-2-oxobutanoic acid (R05071, EC 1.1.1.86). Catalysed by ketol-acid reductoisomerase: ilvC (LDL77_18840).
(3) 3-Hydroxy-3-methyl-2-oxobutanoic acid <=> (R)-2,3-Dihydroxy-3-methylbutanoate. (R)-2,3-Dihydroxy-3-methylbutanoate + NADP+ <=> 3-Hydroxy-3-methyl-2-oxobutanoic acid + NADPH + H+ (R04440, EC 1.1.1.86). Catalysed by ketol-acid reductoisomerase: ilvC.
Alternative to steps 2-3: (S)-2-Acetolactate => (R)-2,3-Dihydroxy-3-methylbutanoate. (R)-2,3-Dihydroxy-3-methylbutanoate + NADP+ <=> (S)-2-Acetolactate + NADPH + H+ (R04439, EC 1.1.1.86). Catalysed by ketol-acid reductoisomerase: ilvC.
(4) (R)-2,3-Dihydroxy-3-methylbutanoate => 3-Methyl-2-oxobutanoic acid. (R)-2,3-Dihydroxy-3-methylbutanoate <=> 3-Methyl-2-oxobutanoic acid + H2O (R04441, EC 4.2.1.9). Catalysed by dihydroxy-acid dehydratase: ilvD (LDL77_18860).
(5) 3-Methyl-2-oxobutanoic acid => L-Valine. L-Valine + 2-Oxoglutarate <=> 3-Methyl-2-oxobutanoic acid + L-Glutamate (R01214, EC 2.6.1.42). Catalysed by branched-chain amino acid aminotransferase: LDL77_03770, LDL77_17300.
(6) New starting compound: 2-Oxobutanoate => (S)-2-Aceto-2-hydroxybutanoate. Pyruvate + 2-Oxobutanoate <=> (S)-2-Aceto-2-hydroxybutanoate + CO2 (R08648, EC 2.2.1.6). Catalysed by acetolactate synthase I/II/III large subunit: ilvB; acetolactate synthase I/III small subunit: ilvN.
(7) (S)-2-Aceto-2-hydroxybutanoate <=> (R)-3-Hydroxy-3-methyl-2-oxopentanoate (R05069, EC 1.1.1.86). Catalysed by ketol-acid reductoisomerase: ilvC.
(8) (R)-3-Hydroxy-3-methyl-2-oxopentanoate <=> (R)-2,3-Dihydroxy-3-methylpentanoate. (R)-2,3-Dihydroxy-3-methylpentanoate + NADP+ <=> (R)-3-Hydroxy-3-methyl-2-oxopentanoate + NADPH + H+ (R05068, EC 1.1.1.86). Catalysed by ketol-acid reductoisomerase: ilvC.
(9) (R)-2,3-Dihydroxy-3-methylpentanoate => (S)-3-Methyl-2-oxopentanoic acid. (R)-2,3-Dihydroxy-3-methylpentanoate <=> (S)-3-Methyl-2-oxopentanoic acid + H2O (R05070, EC 4.2.1.9). Catalysed by dihydroxy-acid dehydratase: ilvD.
(10) (S)-3-Methyl-2-oxopentanoic acid => L-Isoleucine. L-Isoleucine + 2-Oxoglutarate <=> (S)-3-Methyl-2-oxopentanoic acid + L-Glutamate (R02199, EC 2.6.1.42). Catalysed by branched-chain amino acid aminotransferase: LDL77_03770, LDL77_17300.

## Reaction sequence 2
(1) Pyruvate => (R)-2-Methylmalate. Acetyl-CoA + Pyruvate + H2O <=> (R)-2-Methylmalate + CoA (R07399, EC 2.3.3.21). Catalysed by (R)-citramalate synthase: LDL77_18820.
(2) (R)-2-Methylmalate => 2-Methylmaleate. (R)-2-Methylmalate <=> 2-Methylmaleate + H2O (R03896, EC 4.2.1.35). Catalysed by 3-isopropylmalate/(R)-2-methylmalate dehydratase large subunit: leuC (LDL77_18810); 3-isopropylmalate/(R)-2-methylmalate dehydratase small subunit: leuD (LDL77_18815).
(3) 2-Methylmaleate => D-erythro-3-Methylmalate. 2-Methylmaleate + H2O <=> D-erythro-3-Methylmalate (R03898, EC 4.2.1.35). Catalysed by 3-isopropylmalate/(R)-2-methylmalate dehydratase large subunit: leuC; 3-isopropylmalate/(R)-2-methylmalate dehydratase small subunit: leuD.
(4) D-erythro-3-Methylmalate => 2-Oxobutanoate. 2-Oxobutanoate + CO2 + NADH + H+ <=> D-erythro-3-Methylmalate + NAD+ (R00994, EC 1.1.1.85). Catalysed by 3-isopropylmalate dehydrogenase: leuB (LDL77_18825), leuB (LDL77_19505).

## Reaction sequence 3
(1) 3-Methyl-2-oxobutanoic acid + Acetyl-CoA => alpha-Isopropylmalate. alpha-Isopropylmalate + CoA <=> Acetyl-CoA + 3-Methyl-2-oxobutanoic acid + H2O (R01213, EC 2.3.3.13). Catalysed by 2-isopropylmalate synthase: LDL77_19500.
(2) alpha-Isopropylmalate <=> (2R,3S)-3-Isopropylmalate. alpha-Isopropylmalate <=> 2-Isopropylmaleate + H2O (R03968, EC 4.2.1.33). Catalysed by 3-isopropylmalate/(R)-2-methylmalate dehydratase large subunit: leuC; 3-isopropylmalate/(R)-2-methylmalate dehydratase small subunit: leuD. Then: (2R,3S)-3-Isopropylmalate <=> 2-Isopropylmaleate + H2O (R04001, EC 4.2.1.33). Catalysed by 3-isopropylmalate/(R)-2-methylmalate dehydratase large subunit: leuC; 3-isopropylmalate/(R)-2-methylmalate dehydratase small subunit: leuD.
(3) (2R,3S)-3-Isopropylmalate => 4-Methyl-2-oxopentanoate. (2R,3S)-3-Isopropylmalate + NAD+ <=> (2S)-2-Isopropyl-3-oxosuccinate + NADH + H+ (R04426, EC 1.1.1.85). Catalysed by 3-isopropylmalate dehydrogenase: leuB. Then: 4-Methyl-2-oxopentanoate + CO2 <=> (2S)-2-Isopropyl-3-oxosuccinate (R01652). Non-enzymatic.

## Further reactions
L-Threonine => 2-Oxobutanoate. L-Threonine <=> 2-Oxobutanoate + Ammonia (R00996, EC 4.3.1.19). Catalysed by threonine dehydratase: LDL77_11395, ilvA (LDL77_18835).
L-Leucine <=> 4-Methyl-2-oxopentanoate. L-Leucine + 2-Oxoglutarate <=> 4-Methyl-2-oxopentanoate + L-Glutamate (R01090, EC 2.6.1.42). Catalysed by branched-chain amino acid aminotransferase: LDL77_03770, LDL77_17300.

The pathway described above: Valine, leucine and isoleucine biosynthesis - Flagellimonas marinaquae
KEGG pathway maqi00290
Class: Metabolism > Amino acid metabolism

## Modules complete in this genome
Valine/isoleucine biosynthesis, pyruvate => valine / 2-oxobutanoate => isoleucine (M00019)
Isoleucine biosynthesis, pyruvate => 2-oxobutanoate (M00535)
Isoleucine biosynthesis, threonine => 2-oxobutanoate => isoleucine (M00570)
Leucine biosynthesis, 2-oxoisovalerate => 2-oxoisocaproate (M00432)
